Pentose phosphate pathway in Desulfosporosinus meridiei DSM 13257

Class: Carbohydrate degradation. Proteins placed by automatic annotation (unreviewed entries).

Sub-pathway: D-glyceraldehyde 3-phosphate and beta-D-fructose 6-phosphate from D-ribose 5-phosphate and D-xylulose 5-phosphate (non-oxidative stage)
Step 2 of 3: transaldolase (EC 2.2.1.2). Genes: tal (Desmer_4579, J7J546)
  D-sedoheptulose 7-phosphate + D-glyceraldehyde 3-phosphate = D-erythrose 4-phosphate + beta-D-fructose 6-phosphate [RHEA:17053]
